Vesicle trafficking > post-Golgi trafficking > vesicle tethering > GARP/EARP complexes > component VPS51/UNH
Physcomitrium patens, MapMan bin assignment (PLAZA 5.0)

Identifier: 22.3.4.8.1
Parent bin: Vesicle trafficking > post-Golgi trafficking > vesicle tethering > GARP/EARP complexes

Genes assigned to this bin (2):
- LOC112280319 (vacuolar protein sorting-associated protein 51 homolog)
- LOC112289237 (vacuolar protein sorting-associated protein 51 homolog)
